Translation factors in Segatella copri DSM 18205

Genome GCF_020735445.1 (Bacteroidota); 11 of 21 orthologous groups present.

- TufA, Translation elongation factor EF-Tu, a GTPase (COG0050): LK433_RS00580 (WP_006848849.1, 398 aa)
- Pth, Peptidyl-tRNA hydrolase (COG0193; EC 3.1.1.29): LK433_RS06685 (WP_006847297.1, 190 aa)
  an N-acyl-L-alpha-aminoacyl-tRNA + H2O = an N-acyl-L-amino acid + a tRNA + H(+)
- PrfA, Protein chain release factor RF1 (COG0216): LK433_RS06400 (WP_006847233.1, 369 aa)
- Efp, Translation elongation factor P (EF-P)/translation initiation factor 5A (eIF-5A) (COG0231): LK433_RS00900 (WP_006847569.1, 188 aa)
- Tsf, Translation elongation factor EF-Ts (COG0264): LK433_RS03270 (WP_006848004.1, 331 aa)
- InfC, Translation initiation factor IF-3 (COG0290): LK433_RS10930 (WP_006846866.1, 228 aa)
- InfA, Translation initiation factor IF-1 (COG0361): LK433_RS00400 (WP_006848815.1, 72 aa)
- FusA, Translation elongation factor EF-G, a GTPase (COG0480): LK433_RS00515 (WP_006848837.1, 704 aa), LK433_RS07055 (WP_006847394.1, 720 aa), LK433_RS07955 (WP_006849477.1, 639 aa)
- InfB, Translation initiation factor IF-2, a GTPase (COG0532): LK433_RS01565 (WP_006849188.1, 947 aa)
- PrfB, Protein chain release factor PrfB (COG1186): LK433_RS01105 (WP_006847610.1, 375 aa)
- PrfC, Peptide chain release factor RF-3 (COG4108): LK433_RS12115 (WP_006846333.1, 528 aa)
Not found in this genome: SUI1 (COG0023), SUI2 (COG1093), GCD2 (COG1184), eRF1 (COG1503), GCD7 (COG1601), TIF6 (COG1976), EFB1 (COG2092), SelB (COG3276), TEF1 (COG5256), GCD11 (COG5257)
